Hyaluronan biosynthesis in Formicarius rufipectus

Class: Glycan biosynthesis. Proteins placed by automatic annotation (unreviewed entries).

Member: hyaluronan synthase (EC 2.4.1.212). Genes: Has2 (FORRUF_R08454, A0A7L0NTT0)
  [hyaluronan](n) + UDP-N-acetyl-alpha-D-glucosamine = N-acetyl-beta-D-glucosaminyl-(1->4)-[hyaluronan](n) + UDP + H(+) [RHEA:20465]
  N-acetyl-beta-D-glucosaminyl-(1->4)-[hyaluronan](n) + UDP-alpha-D-glucuronate = [hyaluronan](n+1) + UDP + H(+) [RHEA:12528]
